Protein lipoylation via exogenous pathway in Drosophila willistoni

Class: Protein modification. Proteins placed by automatic annotation (unreviewed entries).

Other members. Genes: Dwil\GK17909 (Dwil_GK17909, B4N5N1)
